DTDP-L-rhamnose biosynthesis in Gemmata massiliana

Class: Carbohydrate biosynthesis. Proteins placed by automatic annotation (unreviewed entries).

Member: dTDP-4-dehydrorhamnose 3,5-epimerase (EC 5.1.3.13). Genes: SOIL9_49970 (A0A6P2CVT6)
  dTDP-4-dehydro-6-deoxy-alpha-D-glucose = dTDP-4-dehydro-beta-L-rhamnose [RHEA:16969]
Member: dTDP-4-dehydrorhamnose reductase (EC 1.1.1.133). Genes: SOIL9_41760 (A0A6P2CWM2)
  dTDP-beta-L-rhamnose + NADP(+) = dTDP-4-dehydro-beta-L-rhamnose + NADPH + H(+) [RHEA:21796]
